coenzyme A biosynthesis I (bacteria)

Organism: Zea mays
Source: CornCyc table of 20230103 (computationally predicted pathway/genome database)

Identifier: COA-PWY
Synonyms: CoA biosynthesis
Pathway class: Coenzyme A Biosynthesis
Part of: superpathway of coenzyme A biosynthesis II (plants); superpathway of pantothenate and coenzymeA biosynthesis
Linked pathways: (R)-4'-phosphopantothenate -> phosphopantothenate biosynthesis I; 3'-dephospho-CoA -> citrate lyase activation
Evidence in the reference record: experimental

Summary (from the reference record of this pathway):
General background: Coenzyme A (CoA) is a cofactor of ubiquitous occurrence in plants, bacteria and animals needed in a large number of enzymatic reactions central to intermediary metabolism, including the oxidation of fatty acids, carbohydrates, and amino acids. Coenzyme A is the common acyl carrier in prokaryotic and eukaryotic cells required for a multitude of reactions for both biosynthetic and degradative pathways amongst others forming derivatives that are key intermediates in energy metabolism [PMID 16415216]. The biosynthesis of CoA is of equal importance with regard to its recognition as a target for antibacterial drug discovery and to the association of human neurodegenerative disorder with mutations in pantothenate kinase [PMID 15893380]. About the pathway: The biosynthesis of CoA is carried out from pantothenate in five enzymatic steps. All of the enzymes involved have been recently identified in Arabidopsis thaliana and the metabolic sequence confirmed in vitro by combining the recombinant enzymes [PMID 12860978]. Pantothenate kinase, the enzyme catalyzing the first step, phosphorylates 4'-phosphopantothenate to 4'-phosphopantothenate followed by the addition of cysteine resulting in the formation of (R)-4'-phospho-N-pantothenoylcysteine (PPC). PPC is decarboxylated in the next reaction to 4'-phosphopantetheine and then in two successive reactions converted to CoA by the enzymatic action of 4'-phosphopantetheine adenylyltransferase and dephospho-CoA kinase [PMID 12860978] [PMID 12614618]. The reactions in the biosynthetic route towards CoA parallel the reaction sequence obtained in bacteria but differ regarding the functionality of the involved enzymes. In plants every step is catalyzed by single monofunctional enzymes, whereas in bacteria and mammals bifunctional enzymes are employed [PMID 16415216].

Steps:
1. (R)-4'-phosphopantothenate + L-cysteine + CTP => (R)-4'-phosphopantothenoyl-L-cysteine + diphosphate + CMP + H+ (EC 6.3.2.5; P-PANTOCYSLIG-RXN)
   enzyme: phosphopantothenoylcysteine synthetase, encoded by Zm00001eb182920, Zm00001eb414730
2. H+ + (R)-4'-phosphopantothenoyl-L-cysteine => 4'-phosphopantetheine + CO2 (EC 4.1.1.36; P-PANTOCYSDECARB-RXN)
   enzyme: 4'-phosphopantothenoylcysteine decarboxylase, encoded by Zm00001eb005060, Zm00001eb120850, Zm00001eb373930
3. H+ + 4'-phosphopantetheine + ATP => 3'-dephospho-CoA + diphosphate (EC 2.7.7.3; PANTEPADENYLYLTRAN-RXN)
   enzyme: pantetheine-phosphate adenylyltransferase, encoded by Zm00001eb231510, Zm00001eb301320
4. 3'-dephospho-CoA + ATP => coenzyme A + ADP + H+ (EC 2.7.1.24; DEPHOSPHOCOAKIN-RXN)
   enzyme: dephospho-CoA kinase, encoded by Zm00001eb041190, Zm00001eb341290

Genes (9): Zm00001eb182920, Zm00001eb414730, Zm00001eb005060, Zm00001eb120850, Zm00001eb373930, Zm00001eb231510, Zm00001eb301320, Zm00001eb041190, Zm00001eb341290
